A KEGG organism pathway
Organism: Alistipes putredinis (Prokaryotes > Bacteria > Bacteroidota > Alistipes)
The steps and any description are KEGG's general ones. This genome's genes are matched to them by orthology.

[Reactions]
Hexadecanoic acid <=> Palmitoyl-CoA. ATP + Hexadecanoic acid + CoA <=> AMP + Palmitoyl-CoA + Diphosphate (R01280, EC 6.2.1.3). Catalysed by long-chain-fatty-acid---CoA ligase: L6V35_05980.
Aldehyde <=> Fatty acid. Aldehyde + NAD+ + H2O <=> Fatty acid + NADH + H+ (R00631, EC 1.2.1.3). Catalysed by aldehyde dehydrogenase (NAD+): L6V35_09765, L6V35_09770.

This pathway is Fatty acid degradation - Alistipes putredinis.
KEGG pathway aput00071
Class: Metabolism > Lipid metabolism

[Modules complete in this genome]
beta-Oxidation, acyl-CoA synthesis (M00086)
